Organism: Alkalibacterium gilvum. Proteins placed by automatic annotation (unreviewed entries).

Other members. Genes: lspA (SAMN04488113_11131, A0A1H6T0H8)

Pathway: lipoprotein biosynthesis (signal peptide cleavage) (protein modification) in Alkalibacterium gilvum.
